A KEGG organism pathway
Organism: Latimeria chalumnae (coelacanth) (Eukaryotes > Animals > Fishes > Coelacanthiformes)
Derived from the reference map by orthology, which does not show that the pathway is active here.

[Reactions]
- 2-Aminoethylphosphonate => CMP-2-aminoethylphosphonate. CTP + 2-Aminoethylphosphonate <=> Diphosphate + CMP-2-aminoethylphosphonate (R04247, EC 2.7.7.14). Catalysed by ethanolamine-phosphate cytidylyltransferase: PCYT2 (102358376).
- CMP-2-aminoethylphosphonate => Diacylglyceryl-2-aminoethylphosphonate. CMP-2-aminoethylphosphonate + 1,2-Diacyl-sn-glycerol <=> CMP + Diacylglyceryl-2-aminoethylphosphonate (R04920, EC 2.7.8.1). Catalysed by ethanolaminephosphotransferase: 102347500, SELENOI (102360545); choline/ethanolamine phosphotransferase: CEPT1B (102364240).
- N-Trimethyl-2-aminoethylphosphonate => CMP-N-trimethyl-2-aminoethylphosphonate. CTP + N-Trimethyl-2-aminoethylphosphonate <=> Diphosphate + CMP-N-trimethyl-2-aminoethylphosphonate (R02590, EC 2.7.7.15). Catalysed by choline-phosphate cytidylyltransferase: PCYT1BA (102355242), PCYT1AA (102362955).
- CMP-N-trimethyl-2-aminoethylphosphonate => Diacylglyceryl-N-trimethyl-2-aminoethylphosphonate. CMP-N-trimethyl-2-aminoethylphosphonate + 1,2-Diacyl-sn-glycerol <=> CMP + Diacylglyceryl-N-trimethyl-2-aminoethylphosphonate (R04922, EC 2.7.8.2). Catalysed by diacylglycerol cholinephosphotransferase: CHPT1 (102361623); choline/ethanolamine phosphotransferase: CEPT1B.

This pathway is Phosphonate and phosphinate metabolism - Latimeria chalumnae (coelacanth).
KEGG pathway lcm00440
Class: Metabolism > Metabolism of other amino acids
